Ubiquinone and other terpenoid-quinone biosynthesis in Parolsenella catena
Subsystem of 2003188.3 (emmamglass/ProbioticsAndWomensHealth), a genome-scale metabolic model of Parolsenella catena. It holds 7 reactions and 4 genes.
The model file names no subsystems; reactions are grouped by the subsystem or pathway that their identifiers have in BiGG, VMH, KEGG or MetaCyc, so a group may be only a fragment of its pathway.
Identifiers like mdv:C5Q96_00430 are KEGG genes, often of other species, which seem to stand in for this genome's matching genes.

1. Tyrosine Transaminase (rxn37937_c), EC 2.6.1.1, 2.6.1.5, 2.6.1.57
   L-Tyrosine + 2-Oxoglutarate <=> p-hydroxyphenylpyruvate + L-Glutamate  (cytosol)
   Genes: mdv:C5Q96_00430 or pcat:Pcatena_15420

2. R08774 (rxn15783_c), EC 2.1.1.201
   2-Polyprenyl-6-methoxy-1,4-benzoquinone + S-Adenosyl-L-methionine <=> 2-Polyprenyl-3-methyl-6-methoxy-1,4-benzoquinone + S-Adenosyl-homocysteine + H+  (cytosol)
   Genes: agv:OJF2_52580

3. S-Adenosyl-L-Methione:Demethylmenaquinone Methyltransferase (rxn06831_c), EC 2.1.1.163
   2dmmq7 + S-Adenosyl-L-methionine <=> mql7 + S-Adenosyl-homocysteine + H+  (cytosol)
   Genes: agv:OJF2_52580

4. S-adenosyl-L-methione:demethylmenaquinol methyltransferase (rxn16584_c), EC 2.1.1.163
   Demethylmenaquinol + S-Adenosyl-L-methionine <=> Menaquinol + S-Adenosyl-homocysteine + H+  (cytosol)
   Genes: agv:OJF2_52580

5. Nadh:Menaquinone Oxidoreductase (rxn11156_c), EC 1.6.5.2
   NADH + H+ + mql7 <=> NAD + Menaquinol  (cytosol)
   Genes: mtp:Mthe_1261

6. rxn03397_c, EC 2.1.1.201
   2-Octaprenyl-6-methoxy-1,4-benzoquinone + S-Adenosyl-L-methionine => 2-Octaprenyl-3-methyl-6-methoxy-1,4-benzoquinone + S-Adenosyl-homocysteine + H+  (cytosol)
   Genes: agv:OJF2_52580

7. rxn04674 (rxn04674_c), EC 2.1.1.163
   Demethylphylloquinone + S-Adenosyl-L-methionine => Vitamin K1 + S-Adenosyl-homocysteine + H+  (cytosol)
   Genes: agv:OJF2_52580